Organism: Oryza sativa Kitaake
Source: MapMan bin assignment (PLAZA 5.0)

Genes assigned to this bin (1):
- OsKitaake03g153100

MapMan bin: External stimuli response > temperature > sensing and signalling > temperature sensor protein (PHY-B)
Identifier: 26.4.1.2
Parent bin: External stimuli response > temperature > sensing and signalling
